Citrate cycle (TCA cycle) - Crocuta crocuta (spotted hyena)
KEGG pathway ccru00020
Organism: Crocuta crocuta (spotted hyena) (Eukaryotes > Animals > Mammals > Carnivora)
Genes are placed on KEGG's reference pathway by orthology. The organism may not use every step.
Only part of this genome's gene assignments is listed here.
Class: Metabolism > Carbohydrate metabolism

[Citrate cycle, second carbon oxidation, 2-oxoglutarate => oxaloacetate (module M00011, complete in this genome)]
1. 2-Oxoglutarate + Enzyme N6-(lipoyl)lysine => [Dihydrolipoyllysine-residue succinyltransferase] S-succinyldihydrolipoyllysine. 2-Oxoglutarate + Thiamin diphosphate <=> 3-Carboxy-1-hydroxypropyl-ThPP + CO2 (R00621, EC 1.2.4.2). Catalysed by 2-oxoglutarate dehydrogenase E1 component: OGDHL (144216971), OGDH (144233010). Then: 3-Carboxy-1-hydroxypropyl-ThPP + Enzyme N6-(lipoyl)lysine <=> [Dihydrolipoyllysine-residue succinyltransferase] S-succinyldihydrolipoyllysine + Thiamin diphosphate (R03316, EC 1.2.4.2). Catalysed by 2-oxoglutarate dehydrogenase E1 component: OGDHL, OGDH. Alternatively: 2-Oxoglutarate + Enzyme N6-(lipoyl)lysine <=> [Dihydrolipoyllysine-residue succinyltransferase] S-succinyldihydrolipoyllysine + CO2 (R01700, EC 1.2.4.2). Catalysed by 2-oxoglutarate dehydrogenase E1 component: OGDHL, OGDH.
2. [Dihydrolipoyllysine-residue succinyltransferase] S-succinyldihydrolipoyllysine <=> Succinyl-CoA + Enzyme N6-(dihydrolipoyl)lysine. Succinyl-CoA + Enzyme N6-(dihydrolipoyl)lysine <=> CoA + [Dihydrolipoyllysine-residue succinyltransferase] S-succinyldihydrolipoyllysine (R02570, EC 2.3.1.61). Catalysed by 2-oxoglutarate dehydrogenase E2 component (dihydrolipoamide succinyltransferase): DLST (144220403).
3. Enzyme N6-(dihydrolipoyl)lysine <=> Enzyme N6-(lipoyl)lysine. Enzyme N6-(dihydrolipoyl)lysine + NAD+ <=> Enzyme N6-(lipoyl)lysine + NADH + H+ (R07618, EC 1.8.1.4). Catalysed by dihydrolipoyl dehydrogenase: DLD (144226795).
4. Succinyl-CoA <=> Succinate. GTP + Succinate + CoA <=> GDP + Orthophosphate + Succinyl-CoA (R00432, EC 6.2.1.4). Catalysed by succinyl-CoA synthetase alpha subunit: SUCLG1 (144221442); succinyl-CoA synthetase beta subunit: SUCLG2 (144236949), SUCLA2 (144243667). Alternatively: ITP + Succinate + CoA <=> IDP + Orthophosphate + Succinyl-CoA (R00727, EC 6.2.1.4). Catalysed by succinyl-CoA synthetase alpha subunit: SUCLG1; succinyl-CoA synthetase beta subunit: SUCLG2, SUCLA2.
5. Succinate <=> Fumarate. Quinone + Succinate <=> Hydroquinone + Fumarate (R02164, EC 1.3.5.1). Catalysed by succinate dehydrogenase (ubiquinone) iron-sulfur subunit: SDHB (144241319); succinate dehydrogenase (ubiquinone) cytochrome b560 subunit: SDHC (144228252); succinate dehydrogenase (ubiquinone) membrane anchor subunit: 144243713, SDHD (144245144).
6. Fumarate <=> (S)-Malate. (S)-Malate <=> Fumarate + H2O (R01082, EC 4.2.1.2). Catalysed by fumarate hydratase, class II: FH (144229715).
7. (S)-Malate <=> Oxaloacetate. (S)-Malate + NAD+ <=> Oxaloacetate + NADH + H+ (R00342, EC 1.1.1.37). Catalysed by malate dehydrogenase: MDH1 (144233479); malate dehydrogenase: MDH2 (144242799).

[Citrate cycle, first carbon oxidation, oxaloacetate => 2-oxoglutarate (module M00010, complete in this genome)]
1. Oxaloacetate + Acetyl-CoA <=> Citrate. Citrate + CoA <=> Acetyl-CoA + H2O + Oxaloacetate (R00351, EC 2.3.3.1). Catalysed by citrate synthase: CS (144226183).
2. Citrate <=> Isocitrate. Citrate <=> cis-Aconitate + H2O (R01325, EC 4.2.1.3). Catalysed by aconitate hydratase: ACO2 (144226539), ACO1 (144229772). Then: Isocitrate <=> cis-Aconitate + H2O (R01900, EC 4.2.1.3). Catalysed by aconitate hydratase: ACO2, ACO1. Alternatively: Citrate <=> Isocitrate (R01324, EC 4.2.1.3). Catalysed by aconitate hydratase: ACO2, ACO1.
3. Isocitrate => 2-Oxoglutarate. Isocitrate + NADP+ <=> Oxalosuccinate + NADPH + H+ (R01899, EC 1.1.1.42). Catalysed by isocitrate dehydrogenase: IDH1 (144237424), IDH2 (144240021). Then: Oxalosuccinate <=> 2-Oxoglutarate + CO2 (R00268, EC 1.1.1.42). Catalysed by isocitrate dehydrogenase: IDH1, IDH2. Alternatively: Isocitrate + NADP+ <=> 2-Oxoglutarate + CO2 + NADPH + H+ (R00267, EC 1.1.1.42). Catalysed by isocitrate dehydrogenase: IDH1, IDH2. Alternatively: Isocitrate + NAD+ <=> 2-Oxoglutarate + CO2 + NADH + H+ (R00709, EC 1.1.1.41). Catalysed by isocitrate dehydrogenase (NAD+): IDH3B (144233906), IDH3G (144236003), IDH3A (144240048).

[Pyruvate oxidation, pyruvate => acetyl-CoA (module M00307, complete in this genome)]
1. Pyruvate + Thiamin diphosphate => 2-(alpha-Hydroxyethyl)thiamine diphosphate. Pyruvate + Thiamin diphosphate <=> 2-(alpha-Hydroxyethyl)thiamine diphosphate + CO2 (R00014, EC 1.2.4.1). Catalysed by pyruvate dehydrogenase E1 component subunit alpha: 144219144, PDHA1 (144235767); pyruvate dehydrogenase E1 component subunit beta: PDHB (144241974).
2. 2-(alpha-Hydroxyethyl)thiamine diphosphate + Enzyme N6-(lipoyl)lysine <=> [Dihydrolipoyllysine-residue acetyltransferase] S-acetyldihydrolipoyllysine + Thiamin diphosphate (R03270, EC 1.2.4.1). Catalysed by pyruvate dehydrogenase E1 component subunit alpha: 144219144, PDHA1; pyruvate dehydrogenase E1 component subunit beta: PDHB.
3. [Dihydrolipoyllysine-residue acetyltransferase] S-acetyldihydrolipoyllysine <=> Acetyl-CoA + Enzyme N6-(dihydrolipoyl)lysine. Acetyl-CoA + Enzyme N6-(dihydrolipoyl)lysine <=> CoA + [Dihydrolipoyllysine-residue acetyltransferase] S-acetyldihydrolipoyllysine (R02569, EC 2.3.1.12). Catalysed by pyruvate dehydrogenase E2 component (dihydrolipoyllysine-residue acetyltransferase): DLAT (144245137).
* Alternative to steps 1-3: Pyruvate => Acetyl-CoA. Pyruvate + CoA + NAD+ <=> Acetyl-CoA + CO2 + NADH + H+ (R00209, EC 1.2.1.104). Catalysed by pyruvate dehydrogenase E1 component subunit alpha: 144219144, PDHA1; pyruvate dehydrogenase E1 component subunit beta: PDHB; dihydrolipoyl dehydrogenase: DLD; pyruvate dehydrogenase E2 component (dihydrolipoyllysine-residue acetyltransferase): DLAT.
4. Enzyme N6-(dihydrolipoyl)lysine <=> Enzyme N6-(lipoyl)lysine. Reaction R07618 (DLD), as in step 3 of module M00011.

[Further reactions]
* Acetyl-CoA + Oxaloacetate <=> Citrate. ATP + Citrate + CoA <=> ADP + Orthophosphate + Acetyl-CoA + Oxaloacetate (R00352, EC 2.3.3.8). Catalysed by ATP citrate (pro-S)-lyase: ACLY (144244116).
* Oxaloacetate => Phosphoenolpyruvate. GTP + Oxaloacetate <=> GDP + Phosphoenolpyruvate + CO2 (R00431, EC 4.1.1.32). Catalysed by phosphoenolpyruvate carboxykinase (GTP): PCK2 (144236746), PCK1 (144243243).
* Oxaloacetate => Phosphoenolpyruvate. ITP + Oxaloacetate <=> IDP + Phosphoenolpyruvate + CO2 (R00726, EC 4.1.1.32). Catalysed by phosphoenolpyruvate carboxykinase (GTP): PCK2, PCK1.
* Pyruvate => Oxaloacetate. ATP + Pyruvate + HCO3- <=> ADP + Orthophosphate + Oxaloacetate (R00344, EC 6.4.1.1). Catalysed by pyruvate carboxylase: PC (144237731).

[Modules complete in this genome]
* Citrate cycle, first carbon oxidation, oxaloacetate => 2-oxoglutarate (M00010)
* Citrate cycle, second carbon oxidation, 2-oxoglutarate => oxaloacetate (M00011)
* Gluconeogenesis, oxaloacetate => fructose-6P (M00003)
* Pyruvate oxidation, pyruvate => acetyl-CoA (M00307)
